Organism: Lactuca sativa
Source: MapMan bin assignment (PLAZA 5.0)

Genes assigned to this bin (2):
- Lsat_1_v5_gn_3_28081
- Lsat_1_v5_gn_9_56781

MapMan bin: Photosynthesis > photophosphorylation > photosystem II > assembly > assembly factor (PAM68)
Identifier: 1.1.1.3.14
Parent bin: Photosynthesis > photophosphorylation > photosystem II > assembly
